Glycolysis / Gluconeogenesis in unclassified Clostridiales 4 (metagenomic species pangenome msp_0911)
Subsystem of Gut microbiome atlas model msp_0911, a genome-scale metabolic model of unclassified Clostridiales 4 (metagenomic species pangenome msp_0911). It holds 17 reactions.
The model file names no subsystems; reactions are grouped by the subsystem or pathway that their identifiers have in BiGG, VMH, KEGG or MetaCyc, so a group may be only a fragment of its pathway.

1. GTP:oxaloacetate carboxy-lyase (transphosphorylating) (rxn00305), EC 4.1.1.32
   Oxaloacetate + GTP + H+ => CO2 + GDP + Phosphoenolpyruvate  (cytosol)

2. ATP:pyruvate O2-phosphotransferase (rxn00148), EC 2.7.1.40
   ADP + Phosphoenolpyruvate => ATP + Pyruvate  (cytosol)

3. pyruvate:thiamin diphosphate acetaldehydetransferase (rxn00011), EC 1.2.4.1, 2.2.1.6, 4.1.1.1
   Pyruvate + TPP + H+ => CO2 + 2-Hydroxyethyl-ThPP  (cytosol)

4. (S)-Lactate:NAD+ oxidoreductase (rxn00499), EC 1.1.1.27
   NADH + Pyruvate + H+ => NAD + L-Lactate  (cytosol)

5. pyruvate:ferredoxin 2-oxidoreductase (CoA-acetylating) (rxn13974), EC 1.2.7.1
   CoA + Pyruvate + 2 Oxidizedferredoxin => CO2 + Acetyl-CoA + 2 H+ + 2 Reducedferredoxin  (cytosol)

6. 2-Phospho-D-glycerate hydro-lyase (rxn00459), EC 4.2.1.11
   2-Phospho-D-glycerate <=> H2O + Phosphoenolpyruvate  (cytosol)

7. ITP:oxaloacetate carboxy-lyase (transphosphorylating) (rxn00519), EC 4.1.1.32
   Oxaloacetate + H+ + ITP => CO2 + Phosphoenolpyruvate + IDP  (cytosol)

8. Ethanol:NAD+ oxidoreductase (rxn00543), EC 1.1.1.1, 1.1.1.71
   NAD + Ethanol <=> NADH + H+ + Acetaldehyde  (cytosol)

9. alpha-D-Glucose 1-phosphate 1,6-phosphomutase (rxn00704), EC 5.4.2.2, 5.4.2.5
   Glucose-1-phosphate <=> D-glucose-6-phosphate  (cytosol)

10. alpha-D-Glucose 6-phosphate ketol-isomerase (rxn01977), EC 5.1.3.15, 5.3.1.9
   D-glucose-6-phosphate <=> beta-D-Glucose 6-phosphate  (cytosol)

11. beta-D-Glucose 6-phosphate ketol-isomerase (rxn02380), EC 5.3.1.9
   beta-D-Glucose 6-phosphate <=> D-fructose-6-phosphate  (cytosol)

12. D-Glyceraldehyde-3-phosphate ketol-isomerase (rxn00747), EC 5.3.1.1
   Glyceraldehyde3-phosphate <=> Glycerone-phosphate  (cytosol)

13. D-Glyceraldehyde-3-phosphate:NAD+ oxidoreductase(phosphorylating) (rxn00781), EC 1.2.1.12, 1.2.1.13, 1.2.1.59
   NAD + Phosphate + Glyceraldehyde3-phosphate <=> NADH + 1,3-Bisphospho-D-glycerate  (cytosol)

14. ATP:3-phospho-D-glycerate 1-phosphotransferase (rxn01100), EC 2.7.2.3
   ADP + 1,3-Bisphospho-D-glycerate => ATP + H+ + 3-Phosphoglycerate  (cytosol)

15. 2-Phospho-D-glycerate 2,3-phosphomutase (rxn01106), EC 5.4.2.1, 5.4.2.4
   2-Phospho-D-glycerate <=> 3-Phosphoglycerate  (cytosol)

16. alpha-D-Glucose 1-epimerase (rxn01171), EC 5.1.3.3
   D-Glucose <=> beta-D-Glucose  (cytosol)

17. ATP:D-glucose 6-phosphotransferase (rxn01169), EC 2.7.1.1, 2.7.1.2
   ATP + beta-D-Glucose => ADP + beta-D-Glucose 6-phosphate  (cytosol)